Organism: Paracoccus solventivorans. Proteins placed by automatic annotation (unreviewed entries).

Sub-pathway: formate from formaldehyde (glutathione route)
Step 1 of 3: S-(hydroxymethyl)glutathione synthase (EC 4.4.1.22). Genes: gfa (SAMN05444389_10496, A0A1M7GFV0)
  S-(hydroxymethyl)glutathione = glutathione + formaldehyde [RHEA:22488]

Pathway: formaldehyde degradation (one-carbon metabolism) in Paracoccus solventivorans.
